Organism: Rattus norvegicus

Ligands in cell-cell communication lists:
- Dhh: listed by ConnectomeDB2025; inferred from the human pair; PMID 9811851
- Ihh: listed by ConnectomeDB2025; inferred from the human pair; PMID 9811851
- Shh (Sonic hedgehog protein): listed by ConnectomeDB2025; inferred from the human pair; PMID 9811851

Receptor: Ptch2